External stimuli response > temperature > heat response > cytosolic chaperone (Hsp101)
Spirodela polyrhiza, MapMan bin assignment (PLAZA 5.0)

Identifier: 26.4.2.3
Parent bin: External stimuli response > temperature > heat response

Genes assigned to this bin (1):
- Spipo14G0017000
